Organism: Pelecanoides urinatrix. Proteins placed by automatic annotation (unreviewed entries).

Member: gluconokinase (EC 2.7.1.12). Genes: Idnk (PELURI_R02900, A0A7L3CAP5)
  D-gluconate + ATP = 6-phospho-D-gluconate + ADP + H(+) [RHEA:19433]

Pathway: D-gluconate degradation (carbohydrate acid metabolism) in Pelecanoides urinatrix.
